EMBL GEMs Paeniglutamicibacter antarcticus W2: Glycerophospholipid metabolism
Organism: Paeniglutamicibacter antarcticus W2
90 reactions and 14 genes.
The model file names no subsystems; reactions are grouped by the subsystem or pathway that their identifiers have in BiGG, VMH, KEGG or MetaCyc, so a group may be only a fragment of its pathway.

1. 2-acyl-glycerophospho-ethanolamine acyltransferase (n-C14:0) (2AGPEAT140)
   2-Acyl-sn-glycero-3-phosphoethanolamine (n-C14:0) + ATP + Tetradecanoate (n-C14:0) → AMP + Phosphatidylethanolamine (ditetradecanoyl, n-C14:0) + Diphosphate  (cytosol)
   Genes: WP_084382374.1

2. 2-acyl-glycerophospho-ethanolamine acyltransferase (n-C16:0) (2AGPEAT160), EC 2.3.1.40
   2-Acyl-sn-glycero-3-phosphoethanolamine (n-C16:0) + ATP + Hexadecanoate (n-C16:0) → AMP + Phosphatidylethanolamine (dihexadecanoyl, n-C16:0) + Diphosphate  (cytosol)
   Genes: WP_084382374.1

3. 2-acyl-glycerophospho-ethanolamine acyltransferase (n-C16:1) (2AGPEAT161)
   2-Acyl-sn-glycero-3-phosphoethanolamine (n-C16:1) + ATP + Hexadecenoate (n-C16:1) → AMP + Phosphatidylethanolamine (dihexadec-9enoyl, n-C16:1) + Diphosphate  (cytosol)
   Genes: WP_084382374.1

4. 2-acyl-glycerophospho-ethanolamine acyltransferase (n-C18:0) (2AGPEAT180), EC 2.3.1.40
   2-Acyl-sn-glycero-3-phosphoethanolamine (n-C18:0) + ATP + Octadecanoate (n-C18:0) → AMP + Phosphatidylethanolamine (dioctadecanoyl, n-C18:0) + Diphosphate  (cytosol)
   Genes: WP_084382374.1

5. 2-acyl-glycerophospho-ethanolamine acyltransferase (n-C18:1) (2AGPEAT181)
   2-Acyl-sn-glycero-3-phosphoethanolamine (n-C18:1) + ATP + Octadecenoate (n-C18:1) → AMP + Phosphatidylethanolamine (dioctadec-11-enoyl, n-C18:1) + Diphosphate  (cytosol)
   Genes: WP_084382374.1

6. 2-acyl-glycerophospho-glycerol acyltransferase (n-C18:1) (2AGPGAT181)
   2-Acyl-sn-glycero-3-phosphoglycerol (n-C18:1) + ATP + Octadecenoate (n-C18:1) → AMP + Phosphatidylglycerol (dioctadec-11-enoyl, n-C18:1) + Diphosphate  (cytosol)
   Genes: WP_084382374.1

7. Diacylglycerol kinase (n-C12:0) (DAGK120)
   1,2-Diacyl-sn-glycerol (didodecanoyl, n-C12:0) + ATP → ADP + H+ + 1,2-didodecanoyl-sn-glycerol 3-phosphate  (cytosol)
   Genes: WP_068735458.1

8. CDP-diacylglycerol synthetase (n-C12:0) (DASYN120), EC 2.7.7.41
   CTP + H+ + 1,2-didodecanoyl-sn-glycerol 3-phosphate → CDP-1,2-didodecanoylglycerol + Diphosphate  (cytosol)

9. Phosphatidylglycerol synthase (n-C12:0) (PGSA120), EC 2.7.8.5
   CDP-1,2-didodecanoylglycerol + Glycerol 3-phosphate → CMP + H+ + Phosphatidylglycerophosphate (didodecanoyl, n-C12:0)  (cytosol)
   Genes: WP_068738272.1

10. Diacylglycerol kinase (n-C14:0) (DAGK140)
   1,2-Diacyl-sn-glycerol (ditetradecanoyl, n-C14:0) + ATP → ADP + H+ + 1,2-ditetradecanoyl-sn-glycerol 3-phosphate  (cytosol)
   Genes: WP_068735458.1

11. CDP-diacylglycerol synthetase (n-C14:0) (DASYN140), EC 2.7.7.41
   CTP + H+ + 1,2-ditetradecanoyl-sn-glycerol 3-phosphate → CDP-1,2-ditetradecanoylglycerol + Diphosphate  (cytosol)

12. Phosphatidylglycerol synthase (n-C14:0) (PGSA140)
   CDP-1,2-ditetradecanoylglycerol + Glycerol 3-phosphate → CMP + H+ + Phosphatidylglycerophosphate (ditetradecanoyl, n-C14:0)  (cytosol)
   Genes: WP_068738272.1

13. Phosphatidylglycerol phosphate phosphatase (n-C14:0) (PGPP140)
   H2O + Phosphatidylglycerophosphate (ditetradecanoyl, n-C14:0) → Phosphatidylglycerol (ditetradecanoyl, n-C14:0) + Phosphate  (cytosol)

14. Diacylglycerol kinase (n-C14:1) (DAGK141)
   1,2-Diacyl-sn-glycerol (ditetradec-7-enoyl, n-C14:1) + ATP → ADP + H+ + 1,2-ditetradec-7-enoyl-sn-glycerol 3-phosphate  (cytosol)
   Genes: WP_068735458.1

15. CDP-diacylglycerol synthetase (n-C14:1) (DASYN141), EC 2.7.7.41
   CTP + H+ + 1,2-ditetradec-7-enoyl-sn-glycerol 3-phosphate → CDP-1,2-ditetradec-7-enoylglycerol + Diphosphate  (cytosol)

16. Phosphatidylglycerol synthase (n-C14:1) (PGSA141)
   CDP-1,2-ditetradec-7-enoylglycerol + Glycerol 3-phosphate → CMP + H+ + Phosphatidylglycerophosphate (ditetradec-7-enoyl, n-C14:1)  (cytosol)
   Genes: WP_068738272.1

17. Phosphatidylglycerol phosphate phosphatase (n-C14:1) (PGPP141)
   H2O + Phosphatidylglycerophosphate (ditetradec-7-enoyl, n-C14:1) → Phosphatidylglycerol (ditetradec-7-enoyl, n-C14:1) + Phosphate  (cytosol)

18. Diacylglycerol kinase (n-C16:0) (DAGK160), EC 2.7.1.107
   1,2-Diacyl-sn-glycerol (dihexadecanoyl, n-C16:0) + ATP → ADP + H+ + 1,2-dihexadecanoyl-sn-glycerol 3-phosphate  (cytosol)
   Genes: WP_068735458.1

19. CDP-diacylglycerol synthetase (n-C16:0) (DASYN160), EC 2.7.7.41
   CTP + H+ + 1,2-dihexadecanoyl-sn-glycerol 3-phosphate → CDP-1,2-dihexadecanoylglycerol + Diphosphate  (cytosol)
   Genes: WP_068738291.1

20. Phosphatidylglycerol synthase (n-C16:0) (PGSA160), EC 2.7.8.5
   CDP-1,2-dihexadecanoylglycerol + Glycerol 3-phosphate → CMP + H+ + Phosphatidylglycerophosphate (dihexadecanoyl, n-C16:0)  (cytosol)
   Genes: WP_068732109.1 or WP_068738272.1

21. Phosphatidylglycerol phosphate phosphatase (n-C16:0) (PGPP160), EC 3.1.3.27
   H2O + Phosphatidylglycerophosphate (dihexadecanoyl, n-C16:0) → Phosphatidylglycerol (dihexadecanoyl, n-C16:0) + Phosphate  (cytosol)

22. Diacylglycerol kinase (n-C16:1) (DAGK161)
   1,2-Diacyl-sn-glycerol (dihexadec-9-enoyl, n-C16:1) + ATP → ADP + H+ + 1,2-dihexadec-9-enoyl-sn-glycerol 3-phosphate  (cytosol)
   Genes: WP_068735458.1

23. CDP-diacylglycerol synthetase (n-C16:1) (DASYN161), EC 2.7.7.41
   CTP + H+ + 1,2-dihexadec-9-enoyl-sn-glycerol 3-phosphate → CDP-1,2-dihexadec-9-enoylglycerol + Diphosphate  (cytosol)

24. Phosphatidylglycerol synthase (n-C16:1) (PGSA161), EC 2.7.8.5
   CDP-1,2-dihexadec-9-enoylglycerol + Glycerol 3-phosphate → CMP + H+ + Phosphatidylglycerophosphate (dihexadec-9-enoyl, n-C16:1)  (cytosol)
   Genes: WP_068738272.1

25. Phosphatidylglycerol phosphate phosphatase (n-C16:1) (PGPP161), EC 3.1.3.27
   H2O + Phosphatidylglycerophosphate (dihexadec-9-enoyl, n-C16:1) → Phosphatidylglycerol (dihexadec-9-enoyl, n-C16:1) + Phosphate  (cytosol)

26. Diacylglycerol kinase (n-C18:0) (DAGK180)
   1,2-Diacyl-sn-glycerol (dioctadecanoyl, n-C18:0) + ATP → ADP + H+ + 1,2-dioctadecanoyl-sn-glycerol 3-phosphate  (cytosol)
   Genes: WP_068735458.1

27. CDP-diacylglycerol synthetase (n-C18:0) (DASYN180), EC 2.7.7.41
   CTP + H+ + 1,2-dioctadecanoyl-sn-glycerol 3-phosphate → CDP-1,2-dioctadecanoylglycerol + Diphosphate  (cytosol)

28. Phosphatidylglycerol synthase (n-C18:0) (PGSA180), EC 2.7.8.5
   CDP-1,2-dioctadecanoylglycerol + Glycerol 3-phosphate → CMP + H+ + Phosphatidylglycerophosphate (dioctadecanoyl, n-C18:0)  (cytosol)
   Genes: WP_068738272.1

29. Phosphatidylglycerol phosphate phosphatase (n-C18:0) (PGPP180), EC 3.1.3.27
   H2O + Phosphatidylglycerophosphate (dioctadecanoyl, n-C18:0) → Phosphatidylglycerol (dioctadecanoyl, n-C18:0) + Phosphate  (cytosol)

30. Glycerophosphodiester phosphodiesterase (Glycerophosphoethanolamine) (GPDDA2), EC 3.1.4.46
   Sn-Glycero-3-phosphoethanolamine + H2O → Ethanolamine + Glycerol 3-phosphate + H+  (cytosol)
   Genes: WP_068732643.1 or WP_068735716.1 or WP_084382353.1

31. Glycerol-3-phosphate acyltransferase (C12:0) (G3PAT120), EC 2.3.1.15
   Dodecanoyl-ACP (n-C12:0ACP) + Glycerol 3-phosphate → 1-dodecanoyl-sn-glycerol 3-phosphate + Acyl carrier protein  (cytosol)

32. 1-tetradecanoyl-sn-glycerol 3-phosphate O-acyltransferase (n-C12:0) (AGPAT120), EC 2.3.1.51
   1-dodecanoyl-sn-glycerol 3-phosphate + Dodecanoyl-ACP (n-C12:0ACP) → Acyl carrier protein + 1,2-didodecanoyl-sn-glycerol 3-phosphate  (cytosol)
   Genes: WP_068733381.1

33. Glycerol-3-phosphate acyltransferase (C14:0) (G3PAT140), EC 2.3.1.15
   Glycerol 3-phosphate + Myristoyl-ACP (n-C14:0ACP) → 1-tetradecanoyl-sn-glycerol 3-phosphate + Acyl carrier protein  (cytosol)

34. 1-tetradecanoyl-sn-glycerol 3-phosphate O-acyltransferase (n-C14:0) (AGPAT140), EC 2.3.1.51
   1-tetradecanoyl-sn-glycerol 3-phosphate + Myristoyl-ACP (n-C14:0ACP) → Acyl carrier protein + 1,2-ditetradecanoyl-sn-glycerol 3-phosphate  (cytosol)
   Genes: WP_068733381.1

35. Glycerol-3-phosphate acyltransferase (C14:1) (G3PAT141), EC 2.3.1.15
   Glycerol 3-phosphate + Cis-tetradec-7-enoyl-[acyl-carrier protein] (n-C14:1) → 1-tetradec-7-enoyl-sn-glycerol 3-phosphate + Acyl carrier protein  (cytosol)

36. 1-tetradec-7-enoyl-sn-glycerol 3-phosphate O-acyltransferase (n-C14:1) (AGPAT141), EC 2.3.1.51
   1-tetradec-7-enoyl-sn-glycerol 3-phosphate + Cis-tetradec-7-enoyl-[acyl-carrier protein] (n-C14:1) → Acyl carrier protein + 1,2-ditetradec-7-enoyl-sn-glycerol 3-phosphate  (cytosol)
   Genes: WP_068733381.1

37. Glycerol-3-phosphate acyltransferase (C16:0) (G3PAT160), EC 2.3.1.15
   Glycerol 3-phosphate + Palmitoyl-ACP (n-C16:0ACP) → 1-hexadecanoyl-sn-glycerol 3-phosphate + Acyl carrier protein  (cytosol)

38. 1-hexadecanoyl-sn-glycerol 3-phosphate O-acyltransferase (n-C16:0) (AGPAT160), EC 2.3.1.51
   1-hexadecanoyl-sn-glycerol 3-phosphate + Palmitoyl-ACP (n-C16:0ACP) → Acyl carrier protein + 1,2-dihexadecanoyl-sn-glycerol 3-phosphate  (cytosol)
   Genes: WP_068733381.1 or WP_068738145.1

39. Glycerol-3-phosphate acyltransferase (C16:1) (G3PAT161), EC 2.3.1.15
   Glycerol 3-phosphate + Cis-hexadec-9-enoyl-[acyl-carrier protein] (n-C16:1) → 1-hexadec-9-enoyl-sn-glycerol 3-phosphate + Acyl carrier protein  (cytosol)

40. 1-hexadec-7-enoyl-sn-glycerol 3-phosphate O-acyltransferase (n-C16:1) (AGPAT161), EC 2.3.1.51
   1-hexadec-9-enoyl-sn-glycerol 3-phosphate + Cis-hexadec-9-enoyl-[acyl-carrier protein] (n-C16:1) → Acyl carrier protein + 1,2-dihexadec-9-enoyl-sn-glycerol 3-phosphate  (cytosol)
   Genes: WP_068733381.1

41. Glycerol-3-phosphate acyltransferase (C18:0) (G3PAT180), EC 2.3.1.15
   Glycerol 3-phosphate + Octadecanoyl-ACP (n-C18:0ACP) → 1-octadecanoyl-sn-glycerol 3-phosphate + Acyl carrier protein  (cytosol)

42. 1-octadecanoyl-sn-glycerol 3-phosphate O-acyltransferase (n-C18:0) (AGPAT180), EC 2.3.1.51
   1-octadecanoyl-sn-glycerol 3-phosphate + Octadecanoyl-ACP (n-C18:0ACP) → Acyl carrier protein + 1,2-dioctadecanoyl-sn-glycerol 3-phosphate  (cytosol)
   Genes: WP_068733381.1

43. Glycerol-3-phosphate acyltransferase (C18:1) (G3PAT181), EC 2.3.1.15
   Glycerol 3-phosphate + Cis-octadec-11-enoyl-[acyl-carrier protein] (n-C18:1) → 1-octadec-11-enoyl-sn-glycerol 3-phosphate + Acyl carrier protein  (cytosol)

44. 1-octadec-7-enoyl-sn-glycerol 3-phosphate O-acyltransferase (n-C18:1) (AGPAT181), EC 2.3.1.51
   1-octadec-11-enoyl-sn-glycerol 3-phosphate + Cis-octadec-11-enoyl-[acyl-carrier protein] (n-C18:1) → Acyl carrier protein + 1,2-dioctadec-11-enoyl-sn-glycerol 3-phosphate  (cytosol)
   Genes: WP_068733381.1

45. Glycerol-3-phosphate dehydrogenase (NAD) (G3PD1), EC 1.1.1.94
   Glycerol 3-phosphate + NAD+ ⇌ Dihydroxyacetone phosphate + H+ + NADH  (cytosol)
   Genes: WP_068733284.1 or WP_068733379.1 or WP_068737263.1

46. Lysophospholipase L2 (2-acylglycerophosphotidate, n-C14:1) (LPLIPAL2A141), EC 3.1.1.5
   2-tetradec-7-enoyl-sn-glycerol 3-phosphate + H2O → Glycerol 3-phosphate + 2 H+ + Tetradecenoate (n-C14:1)  (cytosol)

47. 2-acyl-glycerophospho-ethanolamine acyltransferase (n-C14:1) (2AGPEAT141)
   2-Acyl-sn-glycero-3-phosphoethanolamine (n-C14:1) + ATP + Tetradecenoate (n-C14:1) → AMP + Phosphatidylethanolamine (ditetradec-7-enoyl, n-C14:1) + Diphosphate  (cytosol)
   Genes: WP_084382374.1

48. Lysophospholipase L2 (2-acylglycerophosphoglycerol, n-C12:0) (LPLIPAL2G120)
   2-Acyl-sn-glycero-3-phosphoglycerol (n-C12:0) + H2O → Dodecanoate (n-C12:0) + Glycerophosphoglycerol + H+  (cytosol)

49. 2-acyl-glycerophospho-ethanolamine acyltransferase (n-C12:0) (2AGPEAT120)
   2-Acyl-sn-glycero-3-phosphoethanolamine (n-C12:0) + ATP + Dodecanoate (n-C12:0) → AMP + Phosphatidylethanolamine (didodecanoyl, n-C12:0) + Diphosphate  (cytosol)
   Genes: WP_084382374.1

50. 2-acyl-glycerophospho-glycerol acyltransferase (n-C12:0) (2AGPGAT120)
   2-Acyl-sn-glycero-3-phosphoglycerol (n-C12:0) + ATP + Dodecanoate (n-C12:0) → AMP + Phosphatidylglycerol (didodecanoyl, n-C12:0) + Diphosphate  (cytosol)
   Genes: WP_084382374.1

51. Glycerophosphodiester phosphodiesterase (Glycerophosphoglycerol) (GPDDA4), EC 3.1.4.46
   Glycerophosphoglycerol + H2O → Glycerol + Glycerol 3-phosphate + H+  (cytosol)
   Genes: WP_068732643.1

52. Phosphatidate phosphatase (periplasmic, n-C12:0) (PAPA120pp)
   H2O + 1,2-didodecanoyl-sn-glycerol 3-phosphate → 1,2-Diacyl-sn-glycerol (didodecanoyl, n-C12:0) + Phosphate  (periplasm)

53. Phosphatidylglycerol phosphate phosphatase (periplasm, n-C14:0) (PGPP120pp), EC 3.1.3.27
   H2O + Phosphatidylglycerophosphate (didodecanoyl, n-C12:0) → Phosphatidylglycerol (didodecanoyl, n-C12:0) + Phosphate  (periplasm)

54. Phospholipase A1 (phosphatidylglycerol, n-C12:0) (periplasm) (PLIPA1G120pp)
   H2O + Phosphatidylglycerol (didodecanoyl, n-C12:0) → 2-Acyl-sn-glycero-3-phosphoglycerol (n-C12:0) + Dodecanoate (n-C12:0) + H+  (periplasm)

55. Phosphatidylglycerol phosphate phosphatase (periplasm, n-C16:0) (PGPP160pp), EC 3.1.3.27
   H2O + Phosphatidylglycerophosphate (dihexadecanoyl, n-C16:0) → Phosphatidylglycerol (dihexadecanoyl, n-C16:0) + Phosphate  (periplasm)

56. Cardiolipin synthase (periplasmic, n-C16:0) (CLPNS160pp)
   2 Phosphatidylglycerol (dihexadecanoyl, n-C16:0) ⇌ Cardiolipin (tetrahexadecanoyl, n-C16:0) + Glycerol  (periplasm)
   Genes: WP_068737698.1

57. Cardiolipin hydrolase (periplasm, n-C16:0) (CLPNH160pp)
   Cardiolipin (tetrahexadecanoyl, n-C16:0) + H2O → H+ + 1,2-dihexadecanoyl-sn-glycerol 3-phosphate + Phosphatidylglycerol (dihexadecanoyl, n-C16:0)  (periplasm)

58. Phosphatidate phosphatase (periplasmic, n-C16:0) (PAPA160pp), EC 3.1.3.4
   H2O + 1,2-dihexadecanoyl-sn-glycerol 3-phosphate → 1,2-Diacyl-sn-glycerol (dihexadecanoyl, n-C16:0) + Phosphate  (periplasm)

59. Phospholipase A2 (phosphatidate, n-C16:0) (periplasm) (PLIPA2A160pp), EC 3.1.1.4
   H2O + 1,2-dihexadecanoyl-sn-glycerol 3-phosphate → 1-hexadecanoyl-sn-glycerol 3-phosphate + H+ + Hexadecanoate (n-C16:0)  (periplasm)

60. Lysophospholipase L1 (2-acylglycerophosphotidate, n-C16:0) (periplasm) (LPLIPAL1A160pp), EC 3.1.1.5
   1-hexadecanoyl-sn-glycerol 3-phosphate + H2O → Glycerol 3-phosphate + H+ + Hexadecanoate (n-C16:0)  (periplasm)

61. Cardiolipin synthase (periplasmic, n-C14:0) (CLPNS140pp)
   2 Phosphatidylglycerol (ditetradecanoyl, n-C14:0) ⇌ Cardiolipin (tetratetradecanoyl, n-C14:0) + Glycerol  (periplasm)
   Genes: WP_068737698.1

62. Cardiolipin hydrolase (periplasm, n-C14:0) (CLPNH140pp)
   Cardiolipin (tetratetradecanoyl, n-C14:0) + H2O → H+ + 1,2-ditetradecanoyl-sn-glycerol 3-phosphate + Phosphatidylglycerol (ditetradecanoyl, n-C14:0)  (periplasm)

63. Phosphatidate phosphatase (periplasmic, n-C14:0) (PAPA140pp)
   H2O + 1,2-ditetradecanoyl-sn-glycerol 3-phosphate → 1,2-Diacyl-sn-glycerol (ditetradecanoyl, n-C14:0) + Phosphate  (periplasm)

64. Phospholipase A2 (phosphatidate, n-C14:0) (periplasm) (PLIPA2A140pp), EC 3.1.1.4
   H2O + 1,2-ditetradecanoyl-sn-glycerol 3-phosphate → 1-tetradecanoyl-sn-glycerol 3-phosphate + H+ + Tetradecanoate (n-C14:0)  (periplasm)

65. Lysophospholipase L1 (2-acylglycerophosphotidate, n-C14:0) (periplasm) (LPLIPAL1A140pp), EC 3.1.1.5
   1-tetradecanoyl-sn-glycerol 3-phosphate + H2O → Glycerol 3-phosphate + H+ + Tetradecanoate (n-C14:0)  (periplasm)

66. Cardiolipin synthase (periplasmic, n-C14:1) (CLPNS141pp)
   2 Phosphatidylglycerol (ditetradec-7-enoyl, n-C14:1) ⇌ Cardiolipin (tetratetradec-7-enoyl, n-C14:1) + Glycerol  (periplasm)
   Genes: WP_068737698.1

67. Cardiolipin hydrolase (periplasm, n-C14:1) (CLPNH141pp)
   Cardiolipin (tetratetradec-7-enoyl, n-C14:1) + H2O → H+ + 1,2-ditetradec-7-enoyl-sn-glycerol 3-phosphate + Phosphatidylglycerol (ditetradec-7-enoyl, n-C14:1)  (periplasm)

68. Phosphatidate phosphatase (periplasmic, n-C14:1) (PAPA141pp)
   H2O + 1,2-ditetradec-7-enoyl-sn-glycerol 3-phosphate → 1,2-Diacyl-sn-glycerol (ditetradec-7-enoyl, n-C14:1) + Phosphate  (periplasm)

69. Phospholipase A1 (phosphatidate, n-C14:1) (periplasm) (PLIPA1A141pp), EC 3.1.1.32
   H2O + 1,2-ditetradec-7-enoyl-sn-glycerol 3-phosphate → 2-tetradec-7-enoyl-sn-glycerol 3-phosphate + Tetradecenoate (n-C14:1)  (periplasm)

70. Cardiolipin synthase (periplasmic, n-C16:1) (CLPNS161pp)
   2 Phosphatidylglycerol (dihexadec-9-enoyl, n-C16:1) ⇌ Cardiolipin (tetrahexadec-9-enoyl, n-C16:1) + Glycerol  (periplasm)
   Genes: WP_068737698.1

71. Cardiolipin hydrolase (periplasm, n-C16:1) (CLPNH161pp)
   Cardiolipin (tetrahexadec-9-enoyl, n-C16:1) + H2O → H+ + 1,2-dihexadec-9-enoyl-sn-glycerol 3-phosphate + Phosphatidylglycerol (dihexadec-9-enoyl, n-C16:1)  (periplasm)

72. Phosphatidate phosphatase (periplasmic, n-C16:1) (PAPA161pp)
   H2O + 1,2-dihexadec-9-enoyl-sn-glycerol 3-phosphate → 1,2-Diacyl-sn-glycerol (dihexadec-9-enoyl, n-C16:1) + Phosphate  (periplasm)

73. Phospholipase A2 (phosphatidate, n-C16:1) (periplasm) (PLIPA2A161pp)
   H2O + 1,2-dihexadec-9-enoyl-sn-glycerol 3-phosphate → 1-hexadec-9-enoyl-sn-glycerol 3-phosphate + H+ + Hexadecenoate (n-C16:1)  (periplasm)

74. Lysophospholipase L1 (2-acylglycerophosphotidate, n-C16:1) (periplasm) (LPLIPAL1A161pp)
   1-hexadec-9-enoyl-sn-glycerol 3-phosphate + H2O → Glycerol 3-phosphate + H+ + Hexadecenoate (n-C16:1)  (periplasm)

75. Cardiolipin synthase (periplasmic, n-C18:0) (CLPNS180pp)
   2 Phosphatidylglycerol (dioctadecanoyl, n-C18:0) ⇌ Cardiolipin (tetraoctadecanoyl, n-C18:0) + Glycerol  (periplasm)
   Genes: WP_068737698.1

76. Cardiolipin hydrolase (periplasm, n-C18:0) (CLPNH180pp)
   Cardiolipin (tetraoctadecanoyl, n-C18:0) + H2O → H+ + 1,2-dioctadecanoyl-sn-glycerol 3-phosphate + Phosphatidylglycerol (dioctadecanoyl, n-C18:0)  (periplasm)

77. Phosphatidate phosphatase (periplasmic, n-C18:0) (PAPA180pp)
   H2O + 1,2-dioctadecanoyl-sn-glycerol 3-phosphate → 1,2-Diacyl-sn-glycerol (dioctadecanoyl, n-C18:0) + Phosphate  (periplasm)

78. Phospholipase A2 (phosphatidate, n-C18:0) (periplasm) (PLIPA2A180pp), EC 3.1.1.4
   H2O + 1,2-dioctadecanoyl-sn-glycerol 3-phosphate → 1-octadecanoyl-sn-glycerol 3-phosphate + H+ + Octadecanoate (n-C18:0)  (periplasm)

79. Lysophospholipase L1 (2-acylglycerophosphotidate, n-C18:0) (periplasm) (LPLIPAL1A180pp), EC 3.1.1.5
   1-octadecanoyl-sn-glycerol 3-phosphate + H2O → Glycerol 3-phosphate + H+ + Octadecanoate (n-C18:0)  (periplasm)

80. Phospholipase A1 (phosphatidylethanolamine, n-C12:0) (periplasm) (PLIPA1E120pp)
   H2O + Phosphatidylethanolamine (didodecanoyl, n-C12:0) → 2-Acyl-sn-glycero-3-phosphoethanolamine (n-C12:0) + Dodecanoate (n-C12:0) + H+  (periplasm)

81. Phospholipase A1 (phosphatidylethanolamine, n-C14:0) (periplasm) (PLIPA1E140pp)
   H2O + Phosphatidylethanolamine (ditetradecanoyl, n-C14:0) → 2-Acyl-sn-glycero-3-phosphoethanolamine (n-C14:0) + H+ + Tetradecanoate (n-C14:0)  (periplasm)

82. Phospholipase A1 (phosphatidylethanolamine, n-C14:1) (periplasm) (PLIPA1E141pp)
   H2O + Phosphatidylethanolamine (ditetradec-7-enoyl, n-C14:1) → 2-Acyl-sn-glycero-3-phosphoethanolamine (n-C14:1) + H+ + Tetradecenoate (n-C14:1)  (periplasm)

83. Phospholipase A1 (phosphatidylethanolamine, n-C16:0) (periplasm) (PLIPA1E160pp), EC 3.1.1.32
   H2O + Phosphatidylethanolamine (dihexadecanoyl, n-C16:0) → 2-Acyl-sn-glycero-3-phosphoethanolamine (n-C16:0) + H+ + Hexadecanoate (n-C16:0)  (periplasm)

84. Phospholipase A1 (phosphatidylethanolamine, n-C16:1) (periplasm) (PLIPA1E161pp)
   H2O + Phosphatidylethanolamine (dihexadec-9enoyl, n-C16:1) → 2-Acyl-sn-glycero-3-phosphoethanolamine (n-C16:1) + H+ + Hexadecenoate (n-C16:1)  (periplasm)

85. Phospholipase A1 (phosphatidylethanolamine, n-C18:0) (periplasm) (PLIPA1E180pp), EC 3.1.1.32
   H2O + Phosphatidylethanolamine (dioctadecanoyl, n-C18:0) → 2-Acyl-sn-glycero-3-phosphoethanolamine (n-C18:0) + H+ + Octadecanoate (n-C18:0)  (periplasm)

86. Phospholipase A1 (phosphatidylethanolamine, n-C18:1) (periplasm) (PLIPA1E181pp)
   H2O + Phosphatidylethanolamine (dioctadec-11-enoyl, n-C18:1) → 2-Acyl-sn-glycero-3-phosphoethanolamine (n-C18:1) + H+ + Octadecenoate (n-C18:1)  (periplasm)

87. Phospholipase A1 (phosphatidylglycerol, n-C18:1) (periplasm) (PLIPA1G181pp)
   H2O + Phosphatidylglycerol (dioctadec-11-enoyl, n-C18:1) → 2-Acyl-sn-glycero-3-phosphoglycerol (n-C18:1) + H+ + Octadecenoate (n-C18:1)  (periplasm)

88. Phospholipase A2 (phosphatidate, n-C18:1) (periplasm) (PLIPA2A181pp)
   H2O + 1,2-dioctadec-11-enoyl-sn-glycerol 3-phosphate → 1-octadec-11-enoyl-sn-glycerol 3-phosphate + H+ + Octadecenoate (n-C18:1)  (periplasm)

89. Lysophospholipase L1 (2-acylglycerophosphotidate, n-C18:1) (periplasm) (LPLIPAL1A181pp)
   1-octadec-11-enoyl-sn-glycerol 3-phosphate + H2O → Glycerol 3-phosphate + H+ + Octadecenoate (n-C18:1)  (periplasm)

90. Sulfite reductase (SO3R)
   5 H+ + 3 NADH + Sulfite → 3 H2O + Hydrogen sulfide + 3 NAD+  (cytosol)

Genes: WP_084382374.1, WP_068733381.1, WP_068738145.1, WP_068737698.1, WP_068735458.1, WP_068738291.1, WP_068733284.1, WP_068733379.1, WP_068737263.1, WP_068732643.1, WP_068735716.1, WP_084382353.1, WP_068738272.1, WP_068732109.1